Protein ubiquitination in Trichoderma arundinaceum

Class: Protein modification. Proteins placed by automatic annotation (unreviewed entries).

Member: peptidylprolyl isomerase (EC 5.2.1.8). Genes: TARUN_3754 (A0A395NRQ3)
  [protein]-peptidylproline (omega=180) = [protein]-peptidylproline (omega=0) [RHEA:16237]
Other members. Genes: TARUN_9513 (A0A395NA06), TARUN_9042 (A0A395NBD5), TARUN_8271 (A0A395NDN5), TARUN_7652 (A0A395NER1), TARUN_7830 (A0A395NF18), TARUN_5211 (A0A395NLS3), TARUN_5141 (A0A395NM09), TARUN_4204 (A0A395NPT2), TARUN_3194 (A0A395NSY0), TARUN_3066 (A0A395NT88), TARUN_2928 (A0A395NTG0), TARUN_2834 (A0A395NTJ4), TARUN_1887 (A0A395NW61), TARUN_313 (A0A395P0L4), TARUN_233 (A0A395P3N3)
